A KEGG organism pathway
Organism: Halobacillus litoralis (Prokaryotes > Bacteria > Bacilli > Halobacillus)
The steps and any description are KEGG's general ones. This genome's genes are matched to them by orthology.

Reaction sequence 1:
1) L-Glutamate => N-Acetyl-L-glutamate. Acetyl-CoA + L-Glutamate <=> CoA + N-Acetyl-L-glutamate (R00259, EC 2.3.1.1). Catalysed by glutamate N-acetyltransferase / amino-acid N-acetyltransferase: HLI_13465.
2) N-Acetyl-L-glutamate => N-Acetyl-L-glutamate 5-phosphate. ATP + N-Acetyl-L-glutamate <=> ADP + N-Acetyl-L-glutamate 5-phosphate (R02649, EC 2.7.2.8). Catalysed by acetylglutamate kinase: argB (HLI_13470).
3) N-Acetyl-L-glutamate 5-phosphate => N-Acetyl-L-glutamate 5-semialdehyde. N-Acetyl-L-glutamate 5-semialdehyde + Orthophosphate + NADP+ <=> N-Acetyl-L-glutamate 5-phosphate + NADPH + H+ (R03443, EC 1.2.1.38). Catalysed by N-acetyl-gamma-glutamyl-phosphate reductase: HLI_13460.
4) N-Acetyl-L-glutamate 5-semialdehyde => N-Acetylornithine. N-Acetylornithine + 2-Oxoglutarate <=> N-Acetyl-L-glutamate 5-semialdehyde + L-Glutamate (R02283, EC 2.6.1.11). Catalysed by acetylornithine/N-succinyldiaminopimelate aminotransferase: HLI_13475.
5) N-Acetylornithine => L-Ornithine. N-Acetylornithine + H2O <=> Acetate + L-Ornithine (R00669, EC 3.5.1.16). Catalysed by acetylornithine deacetylase: HLI_15790. Alternatively: N-Acetylornithine + L-Glutamate <=> L-Ornithine + N-Acetyl-L-glutamate (R02282, EC 2.3.1.35). Catalysed by glutamate N-acetyltransferase / amino-acid N-acetyltransferase: HLI_13465.

Reaction sequence 2:
1) Carbamoyl phosphate + L-Ornithine => L-Citrulline. Carbamoyl phosphate + L-Ornithine <=> Orthophosphate + L-Citrulline (R01398, EC 2.1.3.3). Catalysed by ornithine carbamoyltransferase: argF (HLI_13490).
2) L-Citrulline + L-Aspartate => N-(L-Arginino)succinate. ATP + L-Citrulline + L-Aspartate <=> AMP + Diphosphate + N-(L-Arginino)succinate (R01954, EC 6.3.4.5). Catalysed by argininosuccinate synthase: HLI_06420.
3) N-(L-Arginino)succinate => L-Arginine + Fumarate. N-(L-Arginino)succinate <=> Fumarate + L-Arginine (R01086, EC 4.3.2.1). Catalysed by argininosuccinate lyase: argH (HLI_06415).

Reaction sequence 3 (genes listed for only part of it):
1) Ammonia => L-Glutamine. ATP + L-Glutamate + Ammonia <=> ADP + Orthophosphate + L-Glutamine (R00253, EC 6.3.1.2). Catalysed by glutamine synthetase: glnA (HLI_01220), HLI_02995.
2) L-Glutamine => Carbamoyl phosphate. 2 ATP + L-Glutamine + HCO3- + H2O <=> 2 ADP + Orthophosphate + L-Glutamate + Carbamoyl phosphate (R00575, EC 6.3.5.5). Catalysed by carbamoyl-phosphate synthase large subunit: HLI_15215, HLI_02070; carbamoyl-phosphate synthase small subunit: HLI_02075, HLI_13480.
3) Carbamoyl phosphate => L-Citrulline. Reaction R01398 (argF), as in step 1 of reaction sequence 2.
4) L-Citrulline => N-(L-Arginino)succinate. Reaction R01954 (HLI_06420), as in step 2 of reaction sequence 2.
5) N-(L-Arginino)succinate => L-Arginine. Reaction R01086 (argH), as in step 3 of reaction sequence 2.
6) L-Arginine => CO2 + Ammonia. Reaction R13308. No gene is listed for this step.

Further reactions:
  N-Acetyl-L-citrulline => L-Citrulline. N-Acetyl-L-citrulline + H2O <=> Acetate + L-Citrulline (R09107, EC 3.5.1.16). Catalysed by acetylornithine deacetylase: HLI_15790.
  L-Arginine => L-Ornithine + Urea. L-Arginine + H2O <=> L-Ornithine + Urea (R00551, EC 3.5.3.1). Catalysed by arginase: rocF (HLI_10595).
  L-Glutamate <=> Ammonia. L-Glutamate + NAD+ + H2O <=> 2-Oxoglutarate + Ammonia + NADH + H+ (R00243, EC 1.4.1.2). Catalysed by glutamate dehydrogenase: HLI_00350, HLI_08080.
  L-Arginine <=> L-Citrulline. 2 L-Arginine + 3 Reduced flavodoxin + 4 Oxygen <=> 2 L-Citrulline + 2 Nitric oxide + 3 Oxidized flavodoxin + 4 H2O (R11711, EC 1.14.14.47). Catalysed by nitric-oxide synthase, bacterial: HLI_09830.
  L-Glutamine => Ammonia. L-Glutamine + H2O <=> L-Glutamate + Ammonia (R00256, EC 3.5.1.2, 6.3.5.5). Catalysed by glutaminase: glsA (HLI_02410), glsA (HLI_10210); carbamoyl-phosphate synthase large subunit: HLI_15215, HLI_02070; carbamoyl-phosphate synthase small subunit: HLI_02075, HLI_13480; phosphoribosylformylglycinamidine synthase subunit PurQ / glutaminase: HLI_07800.
  Urea => Ammonia + HCO3-. Urea + 2 H2O <=> HCO3- + 2 Ammonia (R13420, EC 3.5.1.5). Catalysed by urease subunit alpha: ureC (HLI_15635); urease subunit beta: HLI_15630; urease subunit gamma: HLI_15625.
  2-Oxoglutarate => L-Glutamate. L-Aspartate + 2-Oxoglutarate <=> Oxaloacetate + L-Glutamate (R00355, EC 2.6.1.1). Catalysed by aspartate aminotransferase: HLI_00635.

Compounds on the reference map, across all species:
CO2; Ammonia; L-Glutamate; 2-Oxoglutarate; L-Aspartate; L-Arginine; L-Glutamine; L-Ornithine; Urea; Fumarate; Carbamoyl phosphate; L-Citrulline; N-Acetylornithine; N-Acetyl-L-glutamate; Urea-1-carboxylate; N-Acetyl-L-glutamate 5-semialdehyde; N-(L-Arginino)succinate; N-Acetyl-L-glutamate 5-phosphate; N-Acetyl-L-citrulline; LysW-L-glutamate; LysW-L-glutamyl 5-phosphate; LysW-L-glutamate 5-semialdehyde; LysW-L-ornithine

The pathway described above: Arginine biosynthesis - Halobacillus litoralis
KEGG pathway hli00220
Class: Metabolism > Amino acid metabolism

Modules complete in this genome:
  Ornithine biosynthesis, glutamate => ornithine (M00028)
  Arginine biosynthesis, ornithine => arginine (M00844)

Related pathways:
  Citrate cycle (TCA cycle); Pyrimidine metabolism; Alanine, aspartate and glutamate metabolism; Arginine and proline metabolism; D-Amino acid metabolism; Nitrogen metabolism
